A KEGG organism pathway
Organism: Azospirillum baldaniorum Sp245 (Prokaryotes > Bacteria > Alphaproteobacteria > Azospirillum)
The steps and any description are KEGG's general ones. This genome's genes are matched to them by orthology.

[Reactions]
trans-Cinnamate => cis-3-(3-Carboxyethenyl)-3,5-cyclohexadiene-1,2-diol. trans-Cinnamate + Oxygen + NADH + H+ <=> cis-3-(3-Carboxyethenyl)-3,5-cyclohexadiene-1,2-diol + NAD+ (R06783, EC 1.14.12.19). Catalysed by 3-phenylpropionate/trans-cinnamate dioxygenase ferredoxin reductase component: AZOBR_p330134.
5-Carboxy-2-pentenoyl-CoA => (3S)-3-Hydroxyadipyl-CoA. 5-Carboxy-2-pentenoyl-CoA + H2O <=> (3S)-3-Hydroxyadipyl-CoA (R06942, EC 4.2.1.17). Catalysed by enoyl-CoA hydratase: paaF1 (AZOBR_10280).
(3S)-3-Hydroxyadipyl-CoA => 3-Oxoadipyl-CoA. (3S)-3-Hydroxyadipyl-CoA + NAD+ <=> 3-Oxoadipyl-CoA + NADH + H+ (R06941, EC 1.1.1.157). Catalysed by 3-hydroxybutyryl-CoA dehydrogenase: hbdA (AZOBR_p140083), AZOBR_p310211, hbdA (AZOBR_p350001).
Phenylpropanoate => cis-3-(Carboxy-ethyl)-3,5-cyclo-hexadiene-1,2-diol. Phenylpropanoate + Oxygen + NADH + H+ <=> cis-3-(Carboxy-ethyl)-3,5-cyclo-hexadiene-1,2-diol + NAD+ (R06782, EC 1.14.12.19). Catalysed by 3-phenylpropionate/trans-cinnamate dioxygenase ferredoxin reductase component: AZOBR_p330134.
Phenyllactate <=> Phenylpyruvate. Phenyllactate + NAD+ <=> Phenylpyruvate + NADH + H+ (R01370, EC 1.1.1.237). Catalysed by hydroxycarboxylate dehydrogenase B: ldh (AZOBR_p130099).
Phenylpyruvate <=> L-Phenylalanine. L-Phenylalanine + 2-Oxoglutarate <=> Phenylpyruvate + L-Glutamate (R00694, EC 2.6.1.1, 2.6.1.9). Catalysed by aspartate aminotransferase: aatA (AZOBR_180265); histidinol-phosphate aminotransferase: hisC (AZOBR_120044), hisC (AZOBR_p1130163).
D-Phenylalanine => Phenylpyruvate. D-Phenylalanine + H2O + Quinone <=> Phenylpyruvate + Ammonia + Hydroquinone (R01374, EC 1.4.5.1). Catalysed by D-amino-acid dehydrogenase: dadA (AZOBR_110023).
D-Phenylalanine <=> Phenylpyruvate. D-Phenylalanine + 2-Oxoglutarate <=> Phenylpyruvate + D-Glutamate (R01582, EC 2.6.1.21). Catalysed by D-alanine transaminase: AZOBR_p110017.
2-Phenylacetamide => Phenylacetic acid. 2-Phenylacetamide + H2O <=> Phenylacetic acid + Ammonia (R02540, EC 3.5.1.4). Catalysed by amidase: AZOBR_190025, AZOBR_p210123, AZOBR_p310148.
Phenyllactate <=> Phenylpyruvate. Phenyllactate + NADP+ <=> Phenylpyruvate + NADPH + H+ (R01371, EC 1.1.1.237). Catalysed by hydroxycarboxylate dehydrogenase B: ldh.

This pathway is Phenylalanine metabolism - Azospirillum baldaniorum Sp245.
KEGG pathway abs00360
Class: Metabolism > Amino acid metabolism
